Target: BAX
Organism: Homo sapiens
Evidence: text mining, prediction, high-throughput screens or automatic expansion of pathway diagrams; not curated as such by hand
Identifier: Q07812
Protein name: Apoptosis regulator BAX

Text-mined or predicted regulation:
ADCY10 (Adenylate cyclase type 10) acts on BAX [REACH; PMID 24575049, 26991014]
CCN4 (CCN family member 4) acts on BAX [REACH; PMID 20074638]
COL11A1 (Collagen alpha-1(XI) chain) acts on BAX [REACH, Sparser; PMID 33531986]
CSF2 (Granulocyte-macrophage colony-stimulating factor) acts on BAX [REACH, Sparser; PMID 24967145]
KRAS (GTPase KRas) acts on BAX [REACH; PMID 28381544]
PTPN5 (Tyrosine-protein phosphatase non-receptor type 5) acts on BAX [REACH; PMID 29459486]
Signalling regulators without a cited paper, each acts on BAX: DIPK2A [Sparser]
E2F1 (Transcription factor E2F1) induces transcription of BAX [GEREDB; PMID 11095619, 12370749, 14514686, 15255934, 9748148]
SMAD4 (SMAD family member 4) induces transcription of BAX [GEREDB; PMID 15886208, 16603637, 18620728]
AHR (Aryl hydrocarbon receptor) induces transcription of BAX [ExTRI; PMID 11455387, 11479581]
GRHL3 (Grainyhead-like protein 3 homolog) induces transcription of BAX [ExTRI; PMID 19136938, 23291169]
IRF8 (Interferon regulatory factor 8) induces transcription of BAX [ExTRI; PMID 21949018, 23677993]
SMAD3 (SMAD family member 3) represses transcription of BAX [GEREDB; PMID 11906909, 16603637]
STAT3 (Signal transducer and activator of transcription 3) induces transcription of BAX [GEREDB; PMID 17089128, 20422978]
ATF3 (Cyclic AMP-dependent transcription factor ATF-3) induces transcription of BAX [ENCODE-proximal, ExTRI; PMID 18644986]
CTCF (Transcriptional repressor CTCF) induces transcription of BAX [ENCODE-distal, ExTRI; PMID 23908591]
E2F2 (Transcription factor E2F2) induces transcription of BAX [GEREDB; PMID 11095619]
ESR1 (Estrogen receptor) induces transcription of BAX [ExTRI; PMID 25250112]
FOSB+JUN complex induces transcription of BAX [ExTRI; PMID 11208715]
FOSB+JUNB complex induces transcription of BAX [ExTRI; PMID 11208715]
FOSB+JUND complex induces transcription of BAX [ExTRI; PMID 11208715]
FOSL1+JUN complex induces transcription of BAX [ExTRI; PMID 11208715]
FOSL1+JUNB complex induces transcription of BAX [ExTRI; PMID 11208715]
FOSL1+JUND complex induces transcription of BAX [ExTRI; PMID 11208715]
FOSL2+JUN complex induces transcription of BAX [ExTRI; PMID 11208715]
FOSL2+JUNB complex induces transcription of BAX [ExTRI; PMID 11208715]
FOSL2+JUND complex induces transcription of BAX [ExTRI; PMID 11208715]
FOS+JUN complex induces transcription of BAX [ExTRI; PMID 11208715]
FOS+JUNB complex induces transcription of BAX [ExTRI; PMID 11208715]
FOS+JUND complex induces transcription of BAX [ExTRI; PMID 11208715]
HBP1 (HMG box-containing protein 1) induces transcription of BAX [ExTRI; PMID 11748232]
HMGA1 (High mobility group protein HMG-I/HMG-Y) induces transcription of BAX [ExTRI; PMID 16341121]
HMGB2 (High mobility group protein B2) induces transcription of BAX [ExTRI; PMID 11748232]
ID3 (DNA-binding protein inhibitor ID-3) induces transcription of BAX [ExTRI; PMID 19054058]
JUN complex induces transcription of BAX [ExTRI; PMID 11208715]
JUNB complex induces transcription of BAX [ExTRI; PMID 11208715]
JUNB (Transcription factor JunB) induces transcription of BAX [ExTRI; PMID 7936645]
JUNB+JUND complex induces transcription of BAX [ExTRI; PMID 11208715]
JUND complex induces transcription of BAX [ExTRI; PMID 11208715]
JUN+JUNB complex induces transcription of BAX [ExTRI; PMID 11208715]
JUN+JUND complex induces transcription of BAX [ExTRI; PMID 11208715]
MEOX2 (Homeobox protein MOX-2) induces transcription of BAX [GEREDB; PMID 18028807]
NR3C2 (Mineralocorticoid receptor) induces transcription of BAX [ExTRI; PMID 10744634]
NR4A2 (Nuclear receptor subfamily 4 group A member 2) represses transcription of BAX [ExTRI, GEREDB; PMID 19671681]
PATZ1 (POZ-, AT hook-, and zinc finger-containing protein 1) induces transcription of BAX [ExTRI; PMID 24336083]
PAX3 (Paired box protein Pax-3) represses transcription of BAX [GEREDB; PMID 18053811]
PPARA (Peroxisome proliferator-activated receptor alpha) induces transcription of BAX [GEREDB; PMID 12663131]
PPP1R13L (RelA-associated inhibitor) represses transcription of BAX [GEREDB; PMID 17391696]
SALL2 (Sal-like protein 2) induces transcription of BAX [ExTRI; PMID 21362508]
SMAD2 (SMAD family member 2) represses transcription of BAX [GEREDB; PMID 16603637]
SP3 (Transcription factor Sp3) represses transcription of BAX [GEREDB; PMID 20884886]
ZNF667 (Zinc finger protein 667) induces transcription of BAX [ExTRI; PMID 24349374]
Transcription factors without a cited paper, each regulates transcription of BAX: E2F4 [ARACNe-GTEx, PAZAR, DoRothEA confidence D]; EBF1, MAX, NFE2, USF2, YY1 [ENCODE-proximal]; EP300, RAD21 [ENCODE-distal]; FOS, HNF4A, SPI1, TFAP2C [PAZAR, DoRothEA confidence D]; MITF [HOCOMOCO, JASPAR, PAZAR, DoRothEA confidence C]; PIN1 [IntAct, DoRothEA confidence D]; SREBF1 [ReMap, DoRothEA confidence D]
Phosphorylation at Ser163 by CCN4 [REACH; PMID 20074638]
Phosphorylation at Thr167 by ADCY10 [REACH; PMID 24575049, 26991014]
Phosphorylation at Ser184 by CSF2 [REACH, Sparser; PMID 24967145]; PTPN5 [REACH; PMID 29459486]; COL11A1 [REACH, Sparser; PMID 33531986]; BAX [REACH; PMID 28381544]; KRAS [REACH; PMID 28381544]; DIPK2A [Sparser]